A KEGG organism pathway
Organism: Actinocatenispora sera (Prokaryotes > Bacteria > Actinomycetota > Actinocatenispora)
Derived from the reference map by orthology, which does not show that the pathway is active here.

Reaction sequence 1 (genes listed for only part of it):
Step 1: L-Tyrosine <=> 3-(4-Hydroxyphenyl)pyruvate. L-Tyrosine + 2-Oxoglutarate <=> 3-(4-Hydroxyphenyl)pyruvate + L-Glutamate (R00734, EC 2.6.1.9). Catalysed by histidinol-phosphate aminotransferase: pat (Asera_19020), hisC (Asera_50020), Asera_55260.
Step 2: 3-(4-Hydroxyphenyl)pyruvate => Homogentisate. 3-(4-Hydroxyphenyl)pyruvate + Oxygen <=> Homogentisate + CO2 (R02521, EC 1.13.11.27). Catalysed by 4-hydroxyphenylpyruvate dioxygenase: Asera_19040.
Step 3: Homogentisate => 4-Maleylacetoacetate. Homogentisate + Oxygen <=> 4-Maleylacetoacetate (R02519, EC 1.13.11.5). Catalysed by homogentisate 1,2-dioxygenase: hmgA (Asera_18950).
Step 4: 4-Maleylacetoacetate => 4-Fumarylacetoacetate. Reaction R03181. No gene is listed for this step.
Step 5: 4-Fumarylacetoacetate => Acetoacetate + Fumarate. Acetoacetate + Fumarate <=> 4-Fumarylacetoacetate + H2O (R01364, EC 3.7.1.2). Catalysed by fumarylacetoacetase: Asera_18970.

Further reactions:
  Succinate semialdehyde => Succinate. Succinate semialdehyde + NAD+ + H2O <=> Succinate + NADH + H+ (R00713, EC 1.2.1.16). Catalysed by succinate-semialdehyde dehydrogenase / glutarate-semialdehyde dehydrogenase: gabD (Asera_48320), Asera_53130.
  Succinate semialdehyde => Succinate. Succinate semialdehyde + NADP+ + H2O <=> Succinate + NADPH + H+ (R00714, EC 1.2.1.16, 1.2.1.79). Catalysed by succinate-semialdehyde dehydrogenase / glutarate-semialdehyde dehydrogenase: gabD, Asera_53130.
  3,4-Dihydroxyphenylethyleneglycol <=> 3,4-Dihydroxymandelaldehyde. 3,4-Dihydroxyphenylethyleneglycol + NAD+ <=> 3,4-Dihydroxymandelaldehyde + NADH + H+ (R04880, EC 1.1.1.1). Catalysed by alcohol dehydrogenase, propanol-preferring: adh_2 (Asera_45080).

The pathway described above: Tyrosine metabolism - Actinocatenispora sera
KEGG pathway aser00350
Class: Metabolism > Amino acid metabolism
